Organism: Vibrio cholerae O1 biovar El Tor str. N16961. Proteins placed by automatic annotation (unreviewed entries).

Sub-pathway: isocitrate from oxaloacetate
Step 1 of 2: citrate synthase (unknown stereospecificity) (EC 2.3.3.16); citrate (Si)-synthase (EC 2.3.3.1). Genes: VC_2092 (Q9KQA8)
  oxaloacetate + acetyl-CoA + H2O = citrate + CoA + H(+) [RHEA:16845]
Step 1 of 2: citrate synthase (unknown stereospecificity) (EC 2.3.3.16); citrate (Si)-synthase (EC 2.3.3.1); 2-methylcitrate synthase (EC 2.3.3.5). Genes: VC_1337 (Q9KSC1)
  oxaloacetate + acetyl-CoA + H2O = citrate + CoA + H(+) [RHEA:16845]
  propanoyl-CoA + oxaloacetate + H2O = (2S,3S)-2-methylcitrate + CoA + H(+) [RHEA:23780]
Step 2 of 2: aconitate hydratase (EC 4.2.1.3); 2-methylisocitrate dehydratase (EC 4.2.1.99). Genes: VC_0604 (Q9KUB8)
  citrate = D-threo-isocitrate [RHEA:10336]
  (2S,3R)-3-hydroxybutane-1,2,3-tricarboxylate = 2-methyl-cis-aconitate + H2O [RHEA:17941]

Sub-pathway: succinate from succinyl-CoA (ligase route)
Step 1 of 1: succinate--CoA ligase (ADP-forming) (EC 6.2.1.5); succinate--CoA ligase (GDP-forming) (EC 6.2.1.4). Genes: sucD (VC_2084, Q9KQB6)
  succinate + ATP + CoA = succinyl-CoA + ADP + phosphate [RHEA:17661]
  GTP + succinate + CoA = succinyl-CoA + GDP + phosphate [RHEA:22120]

Sub-pathway: fumarate from succinate (eukaryal route)
Step 1 of 1: succinate dehydrogenase (EC 1.3.5.1). Genes: VC_2089 (Q9KQB1)
  a quinone + succinate = fumarate + a quinol [RHEA:40523]

Sub-pathway: (S)-malate from fumarate
Step 1 of 1: fumarate hydratase (EC 4.2.1.2). Genes: fumC (VC_1573, Q9KRR3)
  (S)-malate = fumarate + H2O [RHEA:12460]

Not placed at a step:
Other members. Genes: VC_2090 (Q9KQB0)

Pathway: tricarboxylic acid cycle (carbohydrate metabolism) in Vibrio cholerae O1 biovar El Tor str. N16961.
